Organism: Pectobacterium parmentieri. Proteins placed by automatic annotation (unreviewed entries).

Member: aconitate hydratase (EC 4.2.1.3); 2-methylisocitrate dehydratase (EC 4.2.1.99). Genes: W5S_3880 (A0A0H3I8Y3)
  citrate = D-threo-isocitrate [RHEA:10336]
  (2S,3R)-3-hydroxybutane-1,2,3-tricarboxylate = 2-methyl-cis-aconitate + H2O [RHEA:17941]

Pathway: propanoate degradation (organic acid metabolism) in Pectobacterium parmentieri.
